UDP-alpha-D-xylose biosynthesis in Aeoliella mucimassa

Class: Nucleotide-sugar biosynthesis. Proteins placed by automatic annotation (unreviewed entries).

Other members. Genes: Pan181_42960 (A0A518ATL2)
